One subsystem of EMBL GEMs Geodermatophilus nigrescens DSM 45408, a genome-scale metabolic model of Geodermatophilus nigrescens DSM 45408: 5 reactions and 7 genes.
The model file names no subsystems; reactions are grouped by the subsystem or pathway that their identifiers have in BiGG, VMH, KEGG or MetaCyc, so a group may be only a fragment of its pathway.

1. Alanine racemase, EC 5.1.1.1
   L-Alanine <-> D-Alanine  (cytosol)
   Genes: WP_073421408.1

2. Asparagine synthase (glutamine-hydrolysing), EC 6.3.5.4
   L-Aspartate + ATP + L-Glutamine + H2O -> AMP + L-Asparagine + L-Glutamate + H+ + Diphosphate  (cytosol)
   Genes: WP_073422354.1 or WP_073422791.1

3. Aspartate transaminase, EC 2.6.1.1
   2-Oxoglutarate + L-Aspartate <-> L-Glutamate + Oxaloacetate  (cytosol)
   Genes: WP_073419457.1 or WP_073421305.1

4. E L-alanine-alpha-keto acid aminotransferase, EC 2.6.1.12
   L-Alanine + Oxaloacetate <-> L-Aspartate + Pyruvate  (cytosol)
   Genes: WP_073422637.1

5. L-aspartate oxidase, EC 1.4.3.2
   L-Aspartate + H2O + O2 -> Hydrogen peroxide + Ammonium + Oxaloacetate  (cytosol)
   Genes: WP_073419476.1

Subsystem: Alanine and Aspartate Metabolism